N(7)-methylguanine-tRNA biosynthesis in Mycolicibacterium hodleri

Class: tRNA modification. Proteins placed by automatic annotation (unreviewed entries).

Member: tRNA (guanine(46)-N(7))-methyltransferase (EC 2.1.1.33). Genes: trmB (EAH80_30320, A0A502DJM5), trmB (D8S82_28540, A0A544VSY6)
  guanosine(46) in tRNA + S-adenosyl-L-methionine = N(7)-methylguanosine(46) in tRNA + S-adenosyl-L-homocysteine [RHEA:42708]
